# Nitrogen metabolism - Sagittula stellata
KEGG pathway sstl00910
Organism: Sagittula stellata (Prokaryotes > Bacteria > Alphaproteobacteria > Sagittula)
Derived from the reference map by orthology, which does not show that the pathway is active here.
Only part of this genome's gene assignments is listed here.
Class: Metabolism > Energy metabolism

[Assimilatory nitrate reduction, nitrate => ammonia (module M00531, complete in this genome)]
(1) Nitrate => Nitrite. Reaction R00791 or R00794 or R00796 or R00798.
(2) Nitrite => Ammonia. Ammonia + 3 NAD+ + 2 H2O <=> Nitrite + 3 NADH + 3 H+ (R00787, EC 1.7.1.4). Catalysed by nitrite reductase [NAD(P)H] small subunit: nirD (ABFK29_08705); nitrite reductase [NAD(P)H] large subunit: nirB (ABFK29_08710). Alternatively: Ammonia + 3 NADP+ + 2 H2O <=> Nitrite + 3 NADPH + 3 H+ (R00789, EC 1.7.1.4). Catalysed by nitrite reductase [NAD(P)H] small subunit: nirD; nitrite reductase [NAD(P)H] large subunit: nirB.

[Further reactions]
- Ammonia => L-Glutamine. ATP + L-Glutamate + Ammonia <=> ADP + Orthophosphate + L-Glutamine (R00253, EC 6.3.1.2). Catalysed by glutamine synthetase: ABFK29_23660.
- L-Glutamate <=> Ammonia. L-Glutamate + NADP+ + H2O <=> 2-Oxoglutarate + Ammonia + NADPH + H+ (R00248, EC 1.4.1.13). Catalysed by glutamate synthase (NADPH) large chain: gltB (ABFK29_19670).
- L-Glutamine => L-Glutamate. 2 L-Glutamate + NADP+ <=> L-Glutamine + 2-Oxoglutarate + NADPH + H+ (R00114, EC 1.4.1.13). Catalysed by glutamate synthase (NADPH) large chain: gltB.
- CO2 => HCO3-. HCO3- + H+ <=> CO2 + H2O (R10092, EC 4.2.1.1). Catalysed by carbonic anhydrase: ABFK29_00280.

[Modules complete in this genome]
- Assimilatory nitrate reduction, nitrate => ammonia (M00531)
